# Autophagy - animal - Bombus bifarius (two-form bumblebee)
KEGG pathway bbif04140
Organism: Bombus bifarius (two-form bumblebee) (Eukaryotes > Animals > Insects > Hymenoptera)
The steps and any description are KEGG's general ones. This genome's genes are matched to them by orthology.
Class: Cellular Processes > Transport and catabolism

Autophagy (or macroautophagy) is a cellular catabolic pathway involving in protein degradation, organelle turnover, and non-selective breakdown of cytoplasmic components, which is evolutionarily conserved among eukaryotes and exquisitely regulated. This progress initiates with production of the autophagosome, a double-membrane intracellular structure of reticular origin that engulfs cytoplasmic contents and ultimately fuses with lysosomes for cargo degradation. Autophagy is regulated in response to extra- or intracellular stress and signals such as starvation, growth factor deprivation and ER stress. Constitutive level of autophagy plays an important role in cellular homeostasis and maintains quality control of essential cellular components.

## Interactions and regulation (reference wiring, genes placed by orthology)
* 117217269 [INS] activates chico.
* 117217269 [INS] indirectly activates Ras85D/Ras64B/117216579 [MRAS].
* chico activates Pi3K92E/Pi3K21B.
* Pi3K92E/Pi3K21B activates Phosphatidylinositol-3,4,5-trisphosphate by phosphorylation.
* Phosphatidylinositol-3,4,5-trisphosphate activates Pdk1.
* Pdk1 activates Akt by phosphorylation.
* Akt inhibits the complex of gig + Tsc1 by phosphorylation.
* The complex of gig + Tsc1 inhibits Rheb.
* Rheb activates the complex of raptor + Tor + PRAS40 + Lst8.
* The complex of raptor + Tor + PRAS40 + Lst8 activates Tap42 and 117206953 [RPS6KB]/117211619 [RPS6KB].
* The complex of raptor + Tor + PRAS40 + Lst8 inhibits Atg1 and Atg13 by phosphorylation.
* 117206953 [RPS6KB]/117211619 [RPS6KB] indirectly inhibits chico.
* Tap42 activates mts.
* mts inhibits Atg1 by dephosphorylation.
* Atg1 activates Atg2, Atg17, Atg13, Atg6 and 117217110 [AMBRA1] by phosphorylation.
* Atg1 activates Atg14.
* Atg1 binds Atg101.
* Atg13 activates Atg9, Atg14 and 117208869 [VMP1].
* Atg13 binds Atg17 and Atg101.
* Atg17 activates Atg16.
* 117208869 [VMP1] activates Atg6.
* Atg6 activates 117205625 [NRBF2] and Pi3K59F.
* 117205625 [NRBF2] activates Pi3K59F.
* Pi3K59F activates 1-Phosphatidyl-D-myo-inositol by phosphorylation.
* Atg14 activates 117205625 [NRBF2].
* Atg14 binds Atg6.
* Atg2 binds Atg18a/117210728 [WDR45]/117211855 [WDR45].
* Atg18a/117210728 [WDR45]/117211855 [WDR45] activates Atg16.
* 117217110 [AMBRA1] activates Atg6 by phosphorylation.
* 117217110 [AMBRA1] activates 117215675 [TRAF6].
* 117215675 [TRAF6] activates Atg1 by ubiquitination.
* Ras85D/Ras64B/117216579 [MRAS] indirectly activates Pdk1.
* Pten inhibits Phosphatidylinositol-3,4,5-trisphosphate by dephosphorylation.
* Dsor1 activates rl by phosphorylation.
* rl activates the complex of gig + Tsc1 by phosphorylation.
* Rab8/Rab39 binds GDP.
* Rab8/Rab39 binds GTP.
* Rab8/Rab39 activates ref(2)P.
* sima indirectly activates BNIP3.
* BNIP3 inhibits Rheb and 117213967 [BCL2L1].
* 117213967 [BCL2L1] inhibits Atg6.
* The complex of RagA-B + RagC-D activates the complex of raptor + Tor + PRAS40 + Lst8.
* Lst8 binds Tor.
* Lkb1 activates AMPKalpha by phosphorylation.
* AMPKalpha activates the complex of gig + Tsc1 by phosphorylation.
* AMPKalpha inhibits raptor by phosphorylation.
* raptor binds Tor.
* 117216831 [CAMKK2] activates AMPKalpha by phosphorylation.
* 117215926 [MAP3K7] activates AMPKalpha by phosphorylation.
* Pka-C1/117210935 [PKA] inhibits AMPKalpha, Atg1, Atg13 and Atg8a/117206823 [MAP1LC] by phosphorylation.
* Pka-C1/117210935 [PKA] activates PRAS40 by phosphorylation.
* PRAS40 inhibits Tor and raptor.
* Itpr inhibits Atg6.
* TP53INP activates 117208869 [VMP1] and Atg8a/117206823 [MAP1LC].
* Syx17 activates Atg14.
* 117213841 [SUPT20H] activates Atg9.
* EndoB activates Uvrag and Atg9.
* Uvrag indirectly inhibits Atg14.
* Uvrag activates Rubicon and Atg6.
* Rubicon indirectly inhibits Pi3K59F.
* Ire1 indirectly activates bsk.
* bsk inhibits 117213967 [BCL2L1] by phosphorylation.
* PEK activates eIF2alpha by phosphorylation.
* Gcn2 activates eIF2alpha by phosphorylation.
* 117214658 [DAPK] activates Atg6 by phosphorylation.
* 117207028 [HMGB1] activates Atg6.
* Vps15 activates Pi3K59F.
* 117216890 [MTMR3_4] inhibits 1-Phosphatidyl-1D-myo-inositol 3-phosphate by dephosphorylation.
* 1-Phosphatidyl-1D-myo-inositol 3-phosphate activates Atg18a/117210728 [WDR45]/117211855 [WDR45] and 117212344 [ZFYVE1].
* EDTP inhibits 1-Phosphatidyl-1D-myo-inositol 3-phosphate by dephosphorylation.
* Atg10 activates Atg12.
* Atg12 binds Atg5.
* Atg16 binds the complex of Atg5 + Atg12.
* The complex of Atg12 + Atg5 + Atg16 activates Atg3.
* The complex of Atg12 + Atg5 + Atg16 indirectly activates Atg8a/117206823 [MAP1LC].
* Atg3 activates Atg8a/117206823 [MAP1LC].
* Atg4a/Atg4b activates Atg8a/117206823 [MAP1LC].
* Phosphatidylethanolamine binds Atg8a/117206823 [MAP1LC].
* Atg8a/117206823 [MAP1LC] binds ref(2)P/bchs.
* ref(2)P/bchs binds RpL40 group (RpL40, RpS27A, 117208609 [UBB_C], Ubi-p63E).
* Syx17 binds Snap29.
* Ykt6 binds Snap29.
* Snap29 binds Syx7.
* Atg8a/117206823 [MAP1LC] binds Epg5, Plekhm1, Vps11 group (Vps11, Vps16A, dor, car, Vps39, lt), Bruce and Grasp65.
* Epg5 binds Rab7.
* Grasp65 binds Lamp1.
* Vps11 group binds Rab7.
* Plekhm1 binds Rab7.

## Genes
* Pi3K59F (117214699): phosphatidylinositol 3-kinase catalytic subunit type 3 isoform X1 [K00914; EC 2.7.1.137]
* Pi3K92E (117213983): phosphatidylinositol 4,5-bisphosphate 3-kinase catalytic subunit delta isoform [K00922; EC 2.7.1.153]
* Pten (117210693): phosphatidylinositol 3,4,5-trisphosphate 3-phosphatase and dual-specificity protein phosphatase PTEN isoform X1 [K01110; EC 3.1.3.16, 3.1.3.48, 3.1.3.67]
* CtsL1 (117211116): cathepsin L [K01365; EC 3.4.22.15]
* cathD (117214473): lysosomal aspartic protease [K01379; EC 3.4.23.5]
* Pi3K21B (117209300): uncharacterized protein LOC117209300 isoform X1 [K02649]
* RpL40 (117212310): ubiquitin-60S ribosomal protein L40 [K02927]
* RpS27A (117205718): ubiquitin-40S ribosomal protein S27a [K02977]
* 117215675: TNF receptor-associated factor 6-like isoform X1 [K03175; EC 2.3.2.27]
* eIF2alpha (117210591): translation initiation factor 2 subunit 1 [K03237]
* Pka-C1 (117208338): cAMP-dependent protein kinase catalytic subunit 1 [K04345; EC 2.7.11.11]
* 117210935: cAMP-dependent protein kinase catalytic subunit 1-like [K04345; EC 2.7.11.11]
* Dsor1 (117213930): dual specificity mitogen-activated protein kinase kinase dSOR1 [K04368; EC 2.7.12.2]
* rl (117205996): mitogen-activated protein kinase 1 [K04371; EC 2.7.11.24]
* mts (117204085): serine/threonine-protein phosphatase 2A catalytic subunit alpha isoform [K04382; EC 3.1.3.16]
* 117215926: mitogen-activated protein kinase kinase kinase 7-like [K04427; EC 2.7.11.25]
* bsk (117210694): stress-activated protein kinase JNK isoform X1 [K04440; EC 2.7.11.24]
* Akt (117211499): RAC serine/threonine-protein kinase [K04456; EC 2.7.11.1]
* 117217269: insulin [K04526]
* 117213967: uncharacterized protein LOC117213967 [K04570]
* 117206953: ribosomal protein S6 kinase beta-1-like [K04688; EC 2.7.11.1]
* 117211619: ribosomal protein S6 kinase beta-1-like [K04688; EC 2.7.11.1]
* Itpr (117206478): inositol 1,4,5-trisphosphate receptor isoform X1 [K04958]
* IKKepsilon (117209723): inhibitor of nuclear factor kappa-B kinase subunit epsilon isoform X1 [K05410; EC 2.7.11.10]
* Pdk1 (117204525): 3-phosphoinositide-dependent protein kinase 1 isoform X1 [K06276; EC 2.7.11.1]
* Lamp1 (117213218): lysosome-associated membrane glycoprotein 1 [K06528]
* AMPKalpha (117217265): 5'-AMP-activated protein kinase catalytic subunit alpha-2 [K07198; EC 2.7.11.31]
* Tor (117213553): serine/threonine-protein kinase mTOR [K07203; EC 2.7.11.1]
* raptor (117213708): regulatory-associated protein of mTOR isoform X1 [K07204]
* Tsc1 (117211639): tuberous sclerosis 1 [K07206]
* gig (117212939): tuberous sclerosis 2 [K07207]
* Rheb (117210871): GTP-binding protein Rheb homolog [K07208]
* Lkb1 (117210126): serine/threonine-protein kinase STK11 isoform X1 [K07298; EC 2.7.11.1]
* 117216831: serine/threonine-protein kinase N3 isoform X1 [K07359; EC 2.7.11.17]
* Ras85D (117208409): ras-like protein 1 [K07827]
* Ras64B (117217021): ras-like protein 2 isoform X1 [K07830]
* 117216579: ras-related protein M-Ras-like [K07831]
* Rab1 (117205347): ras-related protein Rab-1A [K07874]
* Rab7 (117204801): ras-related protein Rab-7a [K07897; EC 3.6.5.2]
* Rab8 (117217094): ras-related protein Rab-8A-like isoform X1 [K07901]
* Rab39 (117215845): ras-related protein Rab-39B [K07925]
* Lst8 (117213114): target of rapamycin complex subunit lst8 [K08266]
* sima (117205451): hypoxia-inducible factor 1 alpha [K08268]
* Atg1 (117209207): serine/threonine-protein kinase unc-51 isoform X1 [K08269; EC 2.7.11.1]
* Atg13 (117213909): autophagy-related protein 13 isoform X1 [K08331]
* Vps15 (117210959): phosphoinositide 3-kinase regulatory subunit 4 [K08333; EC 2.7.11.1]
* Atg6 (117204780): beclin-1-like protein isoform X1 [K08334]
* Atg12 (117209972): autophagy protein 12-like [K08336]
* Atg5 (117206140): autophagy protein 5 [K08339]
* Atg8a (117205019): gamma-aminobutyric acid receptor-associated protein [K08341]
* Atg4a (117209325): cysteine protease ATG4B isoform X1 [K08342; EC 3.4.22.-]
* Atg4b (117212703): cysteine protease ATG4D isoform X1 [K08342; EC 3.4.22.-]
* Atg3 (117210953): ubiquitin-like-conjugating enzyme ATG3 [K08343]
* Syx7 (117211656): syntaxin-7 [K08488]
* Syx17 (117204451): syntaxin-17 [K08491]
* Snap29 (117205471): synaptosomal-associated protein 29 [K08509]
* Ykt6 (117214493): synaptobrevin homolog YKT6 [K08516]
* 117208609: polyubiquitin [K08770]
* Ubi-p63E (117216153): polyubiquitin-A isoform X1 [K08770]
* 117214658: death-associated protein kinase 1-like isoform X1 [K08803; EC 2.7.11.1]
* Ire1 (117209975): serine/threonine-protein kinase/endoribonuclease IRE1 isoform X1 [K08852; EC 2.7.11.1, 3.1.26.-]
* PEK (117209142): eukaryotic translation initiation factor 2-alpha kinase [K08860; EC 2.7.11.1]
* 117206823: microtubule-associated proteins 1A/1B light chain 3A-like [K10435]
* Bruce (117205450): baculoviral IAP repeat-containing protein 6 isoform X1 [K10586; EC 2.3.2.23]
* 117207028: high mobility group protein DSP1-like [K10802]
* EndoB (117217272): endophilin-B1 isoform X1 [K11248]
* ref(2)P (117206630): sequestosome-1-like [K14381]
* BNIP3 (117210550): BCL2/adenovirus E1B 19 kDa protein-interacting protein 3 [K15464]
* chico (117213506): insulin receptor substrate 1 [K16172]
* PRAS40 (117214825): uncharacterized protein LOC117214825 [K16184]
* RagA-B (117209461): Ras-related GTP-binding protein A/B [K16185]
* RagC-D (117209640): Ras-related GTP-binding protein C/D [K16186]
* Gcn2 (117212709): eIF-2-alpha kinase GCN2 isoform X1 [K16196; EC 2.7.11.1]
* Atg17 (117206232): RB1-inducible coiled-coil protein 1 isoform X1 [K17589]
* 117212344: zinc finger FYVE domain-containing protein 1-like [K17603]
* Tap42 (117209382): immunoglobulin-binding protein 1 [K17606]
* Atg10 (117214001): ubiquitin-like-conjugating enzyme ATG10 [K17888]
* Atg14 (117208650): beclin 1-associated autophagy-related key regulator isoform X1 [K17889]
* Atg16 (117204959): autophagy-related protein 16-1 isoform X1 [K17890]
* Atg2 (117213162): autophagy-related protein 2 homolog B [K17906]
* Atg9 (117216870): autophagy-related protein 9A isoform X1 [K17907]
* Atg18a (117212695): WD repeat domain phosphoinositide-interacting protein 2 isoform X1 [K17908]
* 117217110: activating molecule in BECN1-regulated autophagy protein 1-like isoform X1 [K17985]
* 117216890: myotubularin-related protein 3 [K18082; EC 3.1.3.48, 3.1.3.64, 3.1.3.95]
* EDTP (117216255): myotubularin-related protein 14 [K18086; EC 3.1.3.64, 3.1.3.95]
* Rubicon (117212962): run domain Beclin-1-interacting and cysteine-rich domain-containing protein isoform X1 [K19330]
* Atg101 (117207741): autophagy-related protein 101 isoform X1 [K19730]
* Vps11 (117213584): vacuolar protein sorting-associated protein 11 homolog [K20179]
* Vps16A (117207460): vacuolar protein sorting-associated protein 16 homolog isoform X1 [K20180]
* dor (117217227): vacuolar protein sorting-associated protein 18 homolog isoform X1 [K20181]
* car (117216210): vacuolar protein sorting-associated protein 33A [K20182]
* Vps39 (117207174): vam6/Vps39-like protein [K20183]
* lt (117204447): vacuolar protein sorting-associated protein 41 homolog isoform X1 [K20184]
* 117213841: transcription factor SPT20 homolog isoform X1 [K21245]
* 117205625: nuclear receptor-binding factor 2-like isoform X1 [K21246]
* TP53INP (117214292): tumor protein p53-inducible nuclear protein 2 [K21247]
* 117208869: vacuole membrane protein 1 [K21248]
* Uvrag (117210474): UV radiation resistance-associated gene protein isoform X1 [K21249]
* bchs (117208242): WD repeat and FYVE domain-containing protein 3 isoform X1 [K22262]
* 117210728: WD repeat domain phosphoinositide-interacting protein 4-like isoform X1 [K22991]
* 117211855: WD repeat domain phosphoinositide-interacting protein 3 [K22991]
* Plekhm1 (117211004): pleckstrin homology domain-containing family M member 1 [K23282]
* Epg5 (117204802): ectopic P granules protein 5 homolog isoform X1 [K23883]
* Grasp65 (117209115): Golgi reassembly-stacking protein [K26797]
